Organism: Pseudocitrobacter corydidari, genome GCF_021172065.1 (Gammaproteobacteria); 7 of 9 orthologous groups of one pathway present.

- UbiC, Chorismate lyase (COG3161; EC 4.1.3.40): G163CM_RS16370 (WP_015966334.1, 164 aa)
- UbiA, 4-hydroxybenzoate polyprenyltransferase (COG0382; EC 2.5.1.39): G163CM_RS16365 (WP_015966333.1, 290 aa)
- UbiD, 3-polyprenyl-4-hydroxybenzoate decarboxylase catalytic subunit (COG0043; EC 4.1.1.98): G163CM_RS10400 (WP_231828105.1, 493 aa), G163CM_RS16855 (WP_015966403.1, 494 aa), G163CM_RS22295 (WP_015963139.1, 490 aa), G163CM_RS22975 (WP_231826398.1, 475 aa)
- UbiX, 3-polyprenyl-4-hydroxybenzoate decarboxylase partner subunit (COG0163; EC 2.5.1.129): G163CM_RS01745 (WP_231826643.1, 189 aa), G163CM_RS22290 (WP_051051086.1, 189 aa), G163CM_RS22970 (WP_231826397.1, 197 aa)
- UbiH, 2-polyprenyl-6-methoxyphenol hydroxylase (COG0654; EC 1.14.13.240): G163CM_RS01350 (WP_231826592.1, 430 aa), G163CM_RS02410 (WP_231826745.1, 397 aa), G163CM_RS05090 (WP_231827115.1, 554 aa), G163CM_RS10920 (WP_231828184.1, 391 aa), G163CM_RS14815 (WP_231825473.1, 396 aa), G163CM_RS22175 (WP_231826308.1, 392 aa), G163CM_RS22180 (WP_231826309.1, 400 aa)
- AarF, Probable protein kinase of UbiI (COG0661): G163CM_RS16885 (WP_231825699.1, 546 aa)
- UbiG, 2-polyprenyl-6-hydroxyphenol methylase (COG2227; EC 2.1.1.222): G163CM_RS02065 (WP_015963684.1, 240 aa)
Not found in this genome: COQ7 (COG2941), COQ4 (COG5031)

Pathway or system: Ubiquinone biosynthesis.
